Path2Models BMID000000140999: Limonene and pinene degradation
Organism: Glaciecola sp. (strain 4H-3-7+YE-5)
3 reactions and 5 genes.
The model assigns no subsystems; reactions are grouped by the KEGG pathway of their KEGG reaction, so a group may be only a fragment of its pathway. Arrows are two-way because the pipeline did not curate directions.

1. Aldehyde:NAD+ oxidoreductase, EC 1.2.1.3
   H2O + perillyl aldehyde + NAD(+) ⇌ 2 H(+) + NADH(2-) + perillate  (intracellular)
   Genes: Glaag_1861
   KEGG R06366

2. trans-2-Methyl-5-isopropylhexa-2,5-dienoyl-CoA hydro-lyase, EC 4.2.1.17
   3-Hydroxy-2,6-dimethyl-5-methylene-heptanoyl-CoA ⇌ trans-2-Methyl-5-isopropylhexa-2,5-dienoyl-CoA + H2O  (intracellular)
   Genes: Glaag_0658 or Glaag_2668 or Glaag_3024 or Glaag_4107
   KEGG R06412

3. cis-2-Methyl-5-isopropylhexa-2,5-dienoyl-CoA hydro-lyase, EC 4.2.1.17
   3-Hydroxy-2,6-dimethyl-5-methylene-heptanoyl-CoA ⇌ cis-2-Methyl-5-isopropylhexa-2,5-dienoyl-CoA + H2O  (intracellular)
   Genes: Glaag_0658 or Glaag_2668 or Glaag_3024 or Glaag_4107
   KEGG R06411

Genes: Glaag_1861, Glaag_0658, Glaag_2668, Glaag_3024, Glaag_4107